Organism: Sphingomonas aurantiaca. Proteins placed by automatic annotation (unreviewed entries).

Sub-pathway: L-histidine from 5-phospho-alpha-D-ribose 1-diphosphate
Step 1 of 9: ATP phosphoribosyltransferase (EC 2.4.2.17). Genes: hisG (C8J26_0151, A0A2T5GRD5)
  1-(5-phospho-beta-D-ribosyl)-ATP + diphosphate = 5-phospho-alpha-D-ribose 1-diphosphate + ATP [RHEA:18473]
Step 2 of 9: phosphoribosyl-ATP diphosphatase (EC 3.6.1.31). Genes: hisE (C8J26_1997, A0A2T5GLU4)
  1-(5-phospho-beta-D-ribosyl)-ATP + H2O = 1-(5-phospho-beta-D-ribosyl)-5'-AMP + diphosphate + H(+) [RHEA:22828]
Step 3 of 9: phosphoribosyl-AMP cyclohydrolase (EC 3.5.4.19); phosphoribosyl-ATP diphosphatase (EC 3.6.1.31). Genes: hisI (C8J26_3273, A0A2T5GI00)
  1-(5-phospho-beta-D-ribosyl)-5'-AMP + H2O = 1-(5-phospho-beta-D-ribosyl)-5-[(5-phospho-beta-D-ribosylamino)methylideneamino]imidazole-4-carboxamide [RHEA:20049]
  1-(5-phospho-beta-D-ribosyl)-ATP + H2O = 1-(5-phospho-beta-D-ribosyl)-5'-AMP + diphosphate + H(+) [RHEA:22828]
Step 4 of 9: 1-(5-phosphoribosyl)-5-[(5-phosphoribosylamino)methylideneamino]imidazole-4-carboxamide isomerase (EC 5.3.1.16). Genes: hisA (C8J26_2000, A0A2T5GLU1)
  1-(5-phospho-beta-D-ribosyl)-5-[(5-phospho-beta-D-ribosylamino)methylideneamino]imidazole-4-carboxamide = 5-[(5-phospho-1-deoxy-D-ribulos-1-ylimino)methylamino]-1-(5-phospho-beta-D-ribosyl)imidazole-4-carboxamide [RHEA:15469]
Step 5 of 9: imidazole glycerol-phosphate synthase (EC 4.3.2.10). Genes: hisF (C8J26_1999, A0A2T5GLT2)
  5-[(5-phospho-1-deoxy-D-ribulos-1-ylimino)methylamino]-1-(5-phospho-beta-D-ribosyl)imidazole-4-carboxamide + L-glutamine = D-erythro-1-(imidazol-4-yl)glycerol 3-phosphate + 5-amino-1-(5-phospho-beta-D-ribosyl)imidazole-4-carboxamide + L-glutamate + H(+) [RHEA:24793]
Step 5 of 9: imidazole glycerol-phosphate synthase (EC 4.3.2.10); glutaminase (EC 3.5.1.2). Genes: hisH (C8J26_2001, A0A2T5GLT9)
  5-[(5-phospho-1-deoxy-D-ribulos-1-ylimino)methylamino]-1-(5-phospho-beta-D-ribosyl)imidazole-4-carboxamide + L-glutamine = D-erythro-1-(imidazol-4-yl)glycerol 3-phosphate + 5-amino-1-(5-phospho-beta-D-ribosyl)imidazole-4-carboxamide + L-glutamate + H(+) [RHEA:24793]
  L-glutamine + H2O = L-glutamate + NH4(+) [RHEA:15889]
Step 6 of 9: imidazoleglycerol-phosphate dehydratase (EC 4.2.1.19). Genes: hisB (C8J26_2002, A0A2T5GLW1)
  D-erythro-1-(imidazol-4-yl)glycerol 3-phosphate = 3-(imidazol-4-yl)-2-oxopropyl phosphate + H2O [RHEA:11040]
Step 7 of 9: histidinol-phosphate transaminase (EC 2.6.1.9). Genes: hisC (C8J26_0234, A0A2T5GRL2)
  L-histidinol phosphate + 2-oxoglutarate = 3-(imidazol-4-yl)-2-oxopropyl phosphate + L-glutamate [RHEA:23744]
Step 9 of 9: histidinol dehydrogenase (EC 1.1.1.23). Genes: hisD (C8J26_0152, A0A2T5GRE0)
  L-histidinol + 2 NAD(+) + H2O = L-histidine + 2 NADH + 3 H(+) [RHEA:20641]

Pathway: L-histidine biosynthesis (amino-acid biosynthesis) in Sphingomonas aurantiaca.
